# Cell cycle organisation > mitosis and meiosis > meiotic recombination > meiotic crossover > RTR Holliday junction dissolution complex > non-catalytic accessory component RMI2

Organism: Setaria viridis
Source: MapMan bin assignment (PLAZA 5.0)

Genes assigned to this bin (1):
- LOC117839340 (uncharacterized LOC117839340)

Identifier: 13.3.5.5.3.4
Parent bin: Cell cycle organisation > mitosis and meiosis > meiotic recombination > meiotic crossover > RTR Holliday junction dissolution complex
